Organism: Homo sapiens
Evidence: text mining, prediction, high-throughput screens or automatic expansion of pathway diagrams; not curated as such by hand

Text-mined or predicted regulation:
1. Transcription factors without a cited paper, each regulates transcription of [this gene product]: CEBPA, HNF4A [PAZAR, DoRothEA confidence D]; CTCF [ARACNe-GTEx, PAZAR, DoRothEA confidence D]; FOXA2 [ENCODE-proximal]

Intercellular roles and location: intracellular

Target: UTP14C
Identifier: Q5TAP6
Protein name: U3 small nucleolar RNA-associated protein 14 homolog C